MapMan bin: DNA damage response > homologous recombination repair (HR) > DNA resection MRE11-RAD50-NBS1 (MRN) complex > component RAD50
Species: Oryza brachyantha
Database: MapMan bin assignment (PLAZA 5.0)
Identifier: 14.3.3.2
Parent bin: DNA damage response > homologous recombination repair (HR) > DNA resection MRE11-RAD50-NBS1 (MRN) complex

Genes assigned to this bin (1):
- LOC102714261 (DNA repair protein RAD50)
